Selenocompound metabolism - Candidatus Blochmanniella vafra
KEGG pathway bva00450
Organism: Candidatus Blochmanniella vafra (Prokaryotes > Bacteria > Enterobacteria > Blochmanniella)
The steps and any description are KEGG's general ones. This genome's genes are matched to them by orthology.
Class: Metabolism > Metabolism of other amino acids

Reactions
* L-Selenocysteine => L-Alanine + Hydrogen selenide. L-Selenocysteine + Reduced acceptor <=> Hydrogen selenide + L-Alanine + Acceptor (R03599, EC 4.4.1.16). Catalysed by cysteine desulfurase / selenocysteine lyase: sufS (BVAF_365).
* Selenate => Adenylyl selenate. ATP + Selenate <=> Diphosphate + Adenylyl selenate (R04929, EC 2.7.7.4). Catalysed by sulfate adenylyltransferase subunit 1: cysN (BVAF_164); sulfate adenylyltransferase subunit 2: cysD (BVAF_163).
* L-Selenocysteine => L-Selenocystathionine. O-Phosphorylhomoserine + L-Selenocysteine <=> L-Selenocystathionine + Orthophosphate (R04944, EC 2.5.1.48). Catalysed by cystathionine gamma-synthase: metB (BVAF_601).
* L-Selenocystathionine => Selenohomocysteine. L-Selenocystathionine + H2O <=> Selenohomocysteine + Ammonia + Pyruvate (R04941, EC 4.4.1.13). Catalysed by cysteine-S-conjugate beta-lyase: metC (BVAF_067).
* Selenohomocysteine => L-Selenomethionine. Selenohomocysteine + 5-Methyltetrahydropteroyltri-L-glutamate <=> L-Selenomethionine + Tetrahydropteroyltri-L-glutamate (R09365, EC 2.1.1.14). Catalysed by 5-methyltetrahydropteroyltriglutamate--homocysteine methyltransferase: metE (BVAF_626).
* L-Selenomethionine => Selenomethionyl-tRNA(Met). ATP + L-Selenomethionine + tRNA(Met) <=> AMP + Diphosphate + Selenomethionyl-tRNA(Met) (R04773, EC 6.1.1.10). Catalysed by methionyl-tRNA synthetase: metG (BVAF_472).
* L-Selenocysteine => L-Selenocystathionine. O-Succinyl-L-homoserine + L-Selenocysteine <=> L-Selenocystathionine + Succinate (R04946, EC 2.5.1.48). Catalysed by cystathionine gamma-synthase: metB.
* Selenite => Hydrogen selenide. Hydrogen selenide + 3 NADP+ + 3 H2O <=> Selenite + 3 NADPH + 5 H+ (R03596, EC 1.8.1.9). Catalysed by thioredoxin reductase (NADPH): trxB (BVAF_390).
* Methylselenic acid => Methaneselenol. 2 NADPH + 2 H+ + Methylselenic acid <=> 2 NADP+ + 2 H2O + Methaneselenol (R09372, EC 1.8.1.9). Catalysed by thioredoxin reductase (NADPH): trxB.
